Organism: Phyllostachys heterocycla
Source: PlantRegMap
Method: promoter motif matches that lie in conserved elements or pass the FunTFBS conservation filter

Targets with a functional binding site (FunTFBS) (2):
PH01000141G0970, PH01000592G0720

Targets with a motif in a conserved element (7):
PH01000061G0880, PH01000117G0520, PH01001100G0250, PH01002273G0080, PH01003057G0130, PH01003097G0160, PH01005827G0010

Regulon: PH01000141G0120 targets
